L-tryptophan biosynthesis in Acinetobacter pittii PHEA-2

Class: Amino-acid biosynthesis. Proteins placed by automatic annotation (unreviewed entries).

Sub-pathway: L-tryptophan from chorismate
Step 1 of 5: anthranilate synthase (EC 4.1.3.27). Genes: trpE (BDGL_003184, F0KKP3)
  chorismate + L-glutamine = anthranilate + pyruvate + L-glutamate + H(+) [RHEA:21732]
Step 2 of 5: anthranilate phosphoribosyltransferase (EC 2.4.2.18). Genes: trpD (BDGL_001847, F0KJR5)
  N-(5-phospho-beta-D-ribosyl)anthranilate + diphosphate = 5-phospho-alpha-D-ribose 1-diphosphate + anthranilate [RHEA:11768]
Step 3 of 5: phosphoribosylanthranilate isomerase (EC 5.3.1.24). Genes: trpF (BDGL_002336, F0KNU7)
  N-(5-phospho-beta-D-ribosyl)anthranilate = 1-(2-carboxyphenylamino)-1-deoxy-D-ribulose 5-phosphate [RHEA:21540]
Step 4 of 5: indole-3-glycerol-phosphate synthase (EC 4.1.1.48). Genes: trpC (BDGL_001848, F0KJR6)
  1-(2-carboxyphenylamino)-1-deoxy-D-ribulose 5-phosphate + H(+) = (1S,2R)-1-C-(indol-3-yl)glycerol 3-phosphate + CO2 + H2O [RHEA:23476]
Step 5 of 5: tryptophan synthase (EC 4.2.1.20). Genes: trpB2 (BDGL_001053, F0KNJ0), trpA (BDGL_002330, F0KNU1), trpB (BDGL_002335, F0KNU6)
  (1S,2R)-1-C-(indol-3-yl)glycerol 3-phosphate + L-serine = D-glyceraldehyde 3-phosphate + L-tryptophan + H2O [RHEA:10532]
